Organism: Lolium perenne
Source: MapMan bin assignment (PLAZA 5.0)

Porphobilinogen synthase (2):
V3.Lp_chr6_0G2600, V3.Lp_chr7_0.1G10394

Porphobilinogen deaminase (1):
V3.Lp_chr6_0G4872

Synthase (1):
V3.Lp_chr4_0G24942

MapMan bin: Coenzyme metabolism > tetrapyrrol biosynthesis > uroporphyrinogen III formation
Identifier: 7.12.2
Parent bin: Coenzyme metabolism > tetrapyrrol biosynthesis
Child terms with annotated genes: Coenzyme metabolism > tetrapyrrol biosynthesis > uroporphyrinogen III formation > porphobilinogen synthase (2); Coenzyme metabolism > tetrapyrrol biosynthesis > uroporphyrinogen III formation > porphobilinogen deaminase (1); Coenzyme metabolism > tetrapyrrol biosynthesis > uroporphyrinogen III formation > uroporphyrinogen III synthase (1)
